Pathway: Ascorbate and aldarate metabolism - Clostridioides difficile 630
KEGG pathway pdc00053
Organism: Clostridioides difficile 630 (Prokaryotes > Bacteria > Clostridia > Clostridioides)
The steps and any description are KEGG's general ones. This genome's genes are matched to them by orthology.
Class: Metabolism > Carbohydrate metabolism

Reactions
  UDP-glucose => UDP-glucuronate. UDP-glucose + H2O + 2 NAD+ <=> UDP-glucuronate + 2 NADH + 2 H+ (R00286, EC 1.1.1.22). Catalysed by UDPglucose 6-dehydrogenase: rkpK (CDIF630_03034).
  Ascorbate => L-Ascorbate 6-phosphate. Protein N(pi)-phospho-L-histidine + Ascorbate <=> Protein histidine + L-Ascorbate 6-phosphate (R07671, EC 2.7.1.194). Catalysed by ascorbate PTS system EIIB component: CDIF630_02806, CDIF630_03953; ascorbate PTS system EIIC component: CDIF630_02804, CDIF630_03952.
  L-Ribulose 5-phosphate <=> D-Xylulose 5-phosphate (R05850, EC 5.1.3.4). Catalysed by L-ribulose-5-phosphate 4-epimerase: CDIF630_00107, araD (CDIF630_02513).
  D-Glucuronolactone <=> D-Glucarate. D-Glucuronolactone + NAD+ + 2 H2O <=> D-Glucarate + NADH + H+ (R02957, EC 1.2.1.3). Catalysed by aldehyde dehydrogenase (NAD+): aldH (CDIF630_02439).
  2,5-Dioxopentanoate <=> 2-Oxoglutarate. 2,5-Dioxopentanoate + NADP+ + H2O <=> 2-Oxoglutarate + NADPH + H+ (R00264, EC 1.2.1.3). Catalysed by aldehyde dehydrogenase (NAD+): aldH.
